Purine metabolism in Firmicutes bacterium CAG:272 (metagenomic species pangenome msp_0447)
Subsystem of Gut microbiome atlas model msp_0447, a genome-scale metabolic model of Firmicutes bacterium CAG:272 (metagenomic species pangenome msp_0447). It holds 68 reactions.
The model file names no subsystems; reactions are grouped by the subsystem or pathway that their identifiers have in BiGG, VMH, KEGG or MetaCyc, so a group may be only a fragment of its pathway.

reaction | equation | compartment | EC | gene rule | PMID
ATP phosphohydrolase (protein-secreting) | H2O + ATP => ADP + Phosphate + H+ | cytosol | 3.6.1.3, 3.6.1.5, 3.6.1.8, 3.6.1.15, 3.6.3.1, 3.6.3.2, 3.6.3.3, 3.6.3.4, 3.6.3.5, 3.6.3.6, 3.6.3.7, 3.6.3.8, 3.6.3.9, 3.6.3.10, 3.6.3.11, 3.6.3.12, 3.6.3.14, 3.6.3.15, 3.6.3.16, 3.6.3.17, 3.6.3.18, 3.6.3.19, 3.6.3.20, 3.6.3.21, 3.6.3.22, 3.6.3.23, 3.6.3.24, 3.6.3.25, 3.6.3.26, 3.6.3.27, 3.6.3.28, 3.6.3.29, 3.6.3.30, 3.6.3.31, 3.6.3.32, 3.6.3.33, 3.6.3.34, 3.6.3.35, 3.6.3.36, 3.6.3.37, 3.6.3.38, 3.6.3.39, 3.6.3.40, 3.6.3.41, 3.6.3.42, 3.6.3.43, 3.6.3.44, 3.6.3.46, 3.6.3.47, 3.6.3.48, 3.6.3.49, 3.6.3.50, 3.6.3.51, 3.6.3.52, 3.6.3.53, 3.6.4.1, 3.6.4.2, 3.6.4.3, 3.6.4.4, 3.6.4.5, 3.6.4.6, 3.6.4.7, 3.6.4.8, 3.6.4.9, 3.6.4.10, 3.6.4.11, 3.6.1.- | - | -
ATP:AMP phosphotransferase | ATP + AMP <=> 2 ADP | cytosol | 2.7.4.3 | - | -
ATP:carbamate phosphotransferase | ATP + CO2 + NH3 <=> ADP + H+ + Carbamoylphosphate | cytosol | 2.7.2.2 | - | -
Adenosine 5'-monophosphate phosphohydrolase | H2O + AMP => Phosphate + H+ + Adenosine | cytosol | 3.1.3.5, 3.1.3.5 | - | -
Adenosine ribohydrolase | H2O + Adenosine <=> D-Ribose + Adenine | cytosol | 3.2.2.1, 3.2.2.7, 3.2.2.8 | - | -
Guanosine ribohydrolase | H2O + Guanosine <=> D-Ribose + Guanine | cytosol | 3.2.2.1, 3.2.2.8 | - | -
Inosine ribohydrolase | H2O + Inosine <=> D-Ribose + HYXN | cytosol | 3.2.2.1, 3.2.2.2, 3.2.2.8 | - | -
Xanthosine ribohydrolase | H2O + Xanthosine <=> D-Ribose + XAN | cytosol | 3.2.2.1, 3.2.2.8 | - | -
Xanthine:NAD+ oxidoreductase | H2O + NAD + HYXN <=> NADH + H+ + XAN | cytosol | 1.17.1.4, 1.1.1.204 | - | -
xanthine:NAD+ oxidoreductase | H2O + NAD + XAN => NADH + H+ + Urate | cytosol | 1.17.1.4, 1.1.1.204 | - | -
XMP:pyrophosphate phosphoribosyltransferase | PRPP + XAN => PPi + XMP | cytosol | 2.4.2.22, 2.4.2.8 | - | -
IMP:NAD+ oxidoreductase | H2O + NAD + IMP <=> NADH + H+ + XMP | cytosol | 1.1.1.205 | - | -
Xanthosine-5'-phosphate:ammonia ligase (AMP-forming) | ATP + NH3 + XMP <=> PPi + AMP + H+ + GMP | cytosol | 6.3.4.1, 6.3.5.2 | - | -
ATP:(d)GMP phosphotransferase | ATP + GMP <=> ADP + GDP | cytosol | 2.7.4.8 | - | -
Guanosine 5'-monophosphate phosphohydrolase | H2O + GMP => Phosphate + H+ + Guanosine | cytosol | 3.1.3.5, 3.1.3.5 | - | -
guanosine:orthophosphate ribosyltransferase | Phosphate + H+ + Guanosine <=> Guanine + Ribose 1-phosphate | cytosol | 2.4.2.1, 2.4.2.15 | - | -
GMP:pyrophosphate phosphoribosyltransferase | PRPP + Guanine => PPi + GMP | cytosol | 2.4.2.7, 2.4.2.8, 2.4.2.22 | - | -
Deoxyguanosine:orthophosphate ribosyltransferase | Phosphate + H+ + Deoxyguanosine <=> Guanine + deoxyribose-1-phosphate | cytosol | 2.4.2.1, 2.4.2.4 | - | -
Deoxyadenosine:orthophosphate ribosyltransferase | Phosphate + H+ + Deoxyadenosine <=> Adenine + deoxyribose-1-phosphate | cytosol | 2.4.2.1, 2.4.2.4 | - | -
AMP:pyrophosphate phosphoribosyltransferase | PRPP + Adenine => PPi + AMP | cytosol | 2.4.2.7, 2.4.2.8 | - | -
Adenosine:orthophosphate ribosyltransferase | Phosphate + H+ + Adenosine <=> Adenine + Ribose 1-phosphate | cytosol | 2.4.2.1 | - | -
inosine:orthophosphate ribosyltransferase | Phosphate + H+ + Inosine <=> HYXN + Ribose 1-phosphate | cytosol | 2.4.2.1, 2.4.2.15 | - | -
IMP:pyrophosphate phosphoribosyltransferase | PRPP + HYXN => PPi + IMP | cytosol | 2.4.2.8 | - | -
Inosine 5'-monophosphate phosphohydrolase | H2O + IMP => Phosphate + H+ + Inosine | cytosol | 3.1.3.5, 3.1.3.5 | - | -
IMP 1,2-hydrolase (decyclizing) | H2O + IMP <=> FAICAR | cytosol | 3.5.4.10 | - | -
IMP:L-aspartate ligase (GDP-forming) | GTP + L-Aspartate + IMP <=> Phosphate + GDP + 2 H+ + Adenylosuccinate | cytosol | 6.3.4.4 | - | -
N6-(1,2-Dicarboxyethyl)AMP AMP-lyase | Adenylosuccinate <=> AMP + Fumarate | cytosol | 4.3.2.2 | - | -
1-(5'-Phosphoribosyl)-5-amino-4-(N-succinocarboxamide)-imidazole | SAICAR <=> Fumarate + AICAR | cytosol | 4.3.2.2 | - | -
10-Formyltetrahydrofolate:5'-phosphoribosyl-5-amino-4- | 10-Formyltetrahydrofolate + AICAR => Tetrahydrofolate + FAICAR | cytosol | 2.1.2.3 | - | -
Deoxyinosine:orthophosphate ribosyltransferase | Phosphate + H+ + Deoxyinosine <=> HYXN + deoxyribose-1-phosphate | cytosol | 2.4.2.1, 2.4.2.4 | - | -
Xanthosine:orthophosphate ribosyltransferase | Phosphate + H+ + Xanthosine <=> XAN + Ribose 1-phosphate | cytosol | 2.4.2.1 | - | -
Xanthosine-5'-phosphate:L-glutamine amido-ligase (AMP-forming) | H2O + ATP + L-Glutamine + XMP => PPi + AMP + L-Glutamate + H+ + GMP | cytosol | 6.3.5.2 | - | -
Xanthosine 5'-phosphate phosphohydrolase | H2O + XMP => Phosphate + H+ + Xanthosine | cytosol | 3.1.3.5, 3.1.3.5 | - | -
ATP:nucleoside-diphosphate phosphatransferase | ATP + GDP <=> ADP + GTP | cytosol | 2.7.4.6 | - | -
ATP:nucleoside-diphosphate phosphatransferase | ATP + NDP <=> ADP + NTP | cytosol | 2.7.4.6 | - | -
Guanosine 5'-triphosphate pyrophosphohydrolase | H2O + GTP => PPi + GMP | cytosol | 3.6.1.8, 3.6.1.19 | - | -
ATP:GTP 3'-pyrophosphotransferase | ATP + GTP => AMP + Guanosine 5'-triphosphate,3'-diphosphate | cytosol | 2.7.6.5 | - | -
Guanosine 3'-diphosphate 5'-triphosphate 5'-phosphohydrolase | H2O + Guanosine 5'-triphosphate,3'-diphosphate => Phosphate + H+ + Guanosine 3',5'-bis(diphosphate) | cytosol | 3.6.1.11, 3.6.1.40 | - | -
GTP:pyruvate O2-phosphotransferase | GDP + Phosphoenolpyruvate => Pyruvate + GTP | cytosol | 2.7.1.40 | - | -
ATP:nucleoside-diphosphate phosphatransferase | ATP + IDP <=> ADP + ITP | cytosol | 2.7.4.6 | - | -
Inosine 5'-triphosphate pyrophosphohydrolase | H2O + ITP => PPi + IMP | cytosol | 3.6.1.8, 3.6.1.19 | - | -
ADPribose ribophosphohydrolase | H2O + ADPribose => AMP + ribose-5-phosphate | cytosol | 3.6.1.13 | - | -
5-Phosphoribosylamine:pyrophosphate phosphoribosyltransferase | H2O + L-Glutamine + PRPP => PPi + L-Glutamate + 5-Phosphoribosylamine | cytosol | 2.4.2.14 | - | -
5-Phospho-D-ribosylamine:glycine ligase (ADP-forming) | ATP + Glycine + 5-Phosphoribosylamine => ADP + Phosphate + H+ + GAR | cytosol | 6.3.4.13 | - | -
10-Formyltetrahydrofolate:5'-phosphoribosylglycinamide | 10-Formyltetrahydrofolate + GAR => H+ + Tetrahydrofolate + N-Formyl-GAR | cytosol | 2.1.2.2 | - | -
5'-Phosphoribosylformylglycinamide:L-glutamine amido-ligase | H2O + ATP + L-Glutamine + N-Formyl-GAR => ADP + Phosphate + L-Glutamate + H+ + 5'-Phosphoribosylformylglycinamidine | cytosol | 6.3.5.3 | - | -
2-(Formamido)-N1-(5-phosphoribosyl)acetamidine cyclo-ligase | ATP + 5'-Phosphoribosylformylglycinamidine <=> ADP + Phosphate + H+ + AIR | cytosol | 6.3.3.1 | - | -
1-(5-Phospho-D-ribosyl)-5-amino-4-imidazolecarboxylate carboxy-lyase | H+ + 5'-Phosphoribosyl-4-carboxy-5-aminoimidazole <=> CO2 + AIR | cytosol | 4.1.1.21 | - | -
XTP pyrophosphohydrolase | H2O + XTP => PPi + XMP | cytosol | 3.6.1.19 | - | -
ATP:nucleoside-diphosphate phosphatransferase | ATP + dIDP <=> ADP + dITP | cytosol | 2.7.4.6 | - | -
2'-Deoxyinosine-5'-triphosphate pyrophosphohydrolase | H2O + dITP => PPi + dIMP | cytosol | 3.6.1.19 | - | -
2',3'-Cyclic AMP 3'-nucleotidohydrolase | H2O + 2',3'-Cyclic AMP => 3'-AMP | cytosol | 3.1.4.16 | - | -
3'-Adenosine monophosphate phosphohydrolase | H2O + 3'-AMP => Phosphate + H+ + Adenosine | cytosol | 3.1.3.6 | - | -
1-(5'-Phosphoribosyl)-5-amino-4-imidazolecarboxamide:pyrophosphate | PRPP + 5-Amino-4-imidazolecarboxyamide => PPi + AICAR | cytosol | 2.4.2.7 | - | -
1-(5-Phosphoribosyl)-5-amino-4-carboxyimidazole:L-aspartate ligase | ATP + L-Aspartate + 5'-Phosphoribosyl-4-carboxy-5-aminoimidazole => ADP + Phosphate + 2 H+ + SAICAR | cytosol | 6.3.2.6 | - | -
2',3'-Cyclic GMP 3'-nucleotidohydrolase | H2O + 2',3'-Cyclic GMP => Gp | cytosol | 3.1.4.16 | - | -
Guanosine 3'-phosphate phosphohydrolase | H2O + Gp => Phosphate + H+ + Guanosine | cytosol | 3.1.3.6 | - | -
5-carboxyamino-1-(5-phospho-D-ribosyl)imidazole carboxymutase | 5'-Phosphoribosyl-4-carboxy-5-aminoimidazole => H+ + 5-phosphoribosyl-5-carboxyaminoimidazole | cytosol | 5.4.99.18 | - | -
Ribonucleotide reductase: GTP | GTP + trdrd => H2O + dGTP + trdox | cytosol | 1.17.4.2 | - | -
2'-Deoxyguanosine 5'-triphosphate pyrophosphohydrolase | H2O + dGTP => PPi + dGMP | cytosol | 3.6.1.19 | - | -
2'-Deoxyguanosine 5'-monophosphate phosphohydrolase | H2O + dGMP => Phosphate + H+ + Deoxyguanosine | cytosol | 3.1.3.5, 3.1.3.5 | - | -
dGTP triphosphohydrolase | H+ + Deoxyguanosine + Triphosphate => H2O + dGTP | cytosol | 3.1.5.1 | - | -
ATP:nucleoside-diphosphate phosphatransferase | ATP + dGDP <=> ADP + dGTP | cytosol | 2.7.4.6 | - | -
ATP:(d)GMP phosphotransferase | ATP + dGMP <=> ADP + dGDP | cytosol | 2.7.4.12, 2.7.4.8 | - | -
dATP:pyruvate O2-phosphotransferase | Phosphoenolpyruvate + dGDP => Pyruvate + dGTP | cytosol | 2.7.1.40 | - | -
(-)-Ureidoglycolate urea-lyase | Ureidoglycolate => Glyoxalate + Urea | cytosol | 4.3.2.3 | - | -
(S)-Ureidoglycolate:NAD+ oxidoreductase | NADH + H+ + Oxalurate => NAD + Ureidoglycolate | cytosol | 1.1.1.154 | - | -
(S)-Ureidoglycolate:NADP+ oxidoreductase | NADP + Ureidoglycolate <=> NADPH + H+ + Oxalurate | cytosol | 1.1.1.154 | - | -